Folate biosynthesis in Kineothrix MB12-C1

Genome GCF_030863805.1 (Clostridia); 7 of 9 orthologous groups present.

- FolE, GTP cyclohydrolase I (COG0302; EC 3.5.4.16): RBB56_RS15020 (WP_306719767.1, 184 aa)
- NIF3, GTP cyclohydrolase II (COG0327; EC 3.5.4.16): RBB56_RS14795 (WP_306719727.1, 260 aa)
- FolB, Dihydroneopterin aldolase (COG1539; EC 4.1.2.25): RBB56_RS15035 (WP_306719769.1, 283 aa)
- FolK, 7,8-dihydro-6-hydroxymethylpterin-pyrophosphokinase (COG0801; EC 2.7.6.3): RBB56_RS15035 (WP_306719769.1, 283 aa)
- FolP, Dihydropteroate synthase (COG0294; EC 2.5.1.15): RBB56_RS15030 (WP_306722180.1, 268 aa)
- FolC, Folylpolyglutamate synthase/Dihydrofolate synthase (COG0285; EC 6.3.2.12;EC 6.3.2.17): RBB56_RS13895 (WP_306719570.1, 434 aa), RBB56_RS15015 (WP_306719766.1, 451 aa)
- FolA, Dihydrofolate reductase (COG0262; EC 1.5.1.3): RBB56_RS14350 (WP_306722165.1, 163 aa)
Not found in this genome: FolE2 (COG1469), PhoA (COG1785)
